IMP biosynthesis via de novo pathway in Sphingobacterium lactis

Class: Purine metabolism. Proteins placed by automatic annotation (unreviewed entries).

Sub-pathway: IMP from 5-formamido-1-(5-phospho-D-ribosyl)imidazole-4-carboxamide
Step 1 of 1: IMP cyclohydrolase (EC 3.5.4.10); phosphoribosylaminoimidazolecarboxamide formyltransferase (EC 2.1.2.3). Genes: purH (SAMN05421877_10476, A0A1H5WKA4)
  IMP + H2O = 5-formamido-1-(5-phospho-D-ribosyl)imidazole-4-carboxamide [RHEA:18445]
  (6R)-10-formyltetrahydrofolate + 5-amino-1-(5-phospho-beta-D-ribosyl)imidazole-4-carboxamide = 5-formamido-1-(5-phospho-D-ribosyl)imidazole-4-carboxamide + (6S)-5,6,7,8-tetrahydrofolate [RHEA:22192]

Sub-pathway: N(1)-(5-phospho-D-ribosyl)glycinamide from 5-phospho-alpha-D-ribose 1-diphosphate
Step 2 of 2: phosphoribosylamine--glycine ligase (EC 6.3.4.13). Genes: purD (SAMN05421877_107213, A0A1H5ZWF4)
  5-phospho-beta-D-ribosylamine + glycine + ATP = N(1)-(5-phospho-beta-D-ribosyl)glycinamide + ADP + phosphate + H(+) [RHEA:17453]

Sub-pathway: N(2)-formyl-N(1)-(5-phospho-D-ribosyl)glycinamide from N(1)-(5-phospho-D-ribosyl)glycinamide (10-formyl THF route)
Step 1 of 1: phosphoribosylglycinamide formyltransferase 1 (EC 2.1.2.2). Genes: purN (SAMN05421877_10474, A0A1H5WK41)
  N(1)-(5-phospho-beta-D-ribosyl)glycinamide + (6R)-10-formyltetrahydrofolate = N(2)-formyl-N(1)-(5-phospho-beta-D-ribosyl)glycinamide + (6S)-5,6,7,8-tetrahydrofolate + H(+) [RHEA:15053]

Sub-pathway: 5-amino-1-(5-phospho-D-ribosyl)imidazole from N(2)-formyl-N(1)-(5-phospho-D-ribosyl)glycinamide
Step 1 of 2: phosphoribosylformylglycinamidine synthase (EC 6.3.5.3). Genes: purL (SAMN05421877_11266, A0A1H6BYH3)
  N(2)-formyl-N(1)-(5-phospho-beta-D-ribosyl)glycinamide + L-glutamine + ATP + H2O = 2-formamido-N(1)-(5-O-phospho-beta-D-ribosyl)acetamidine + L-glutamate + ADP + phosphate + H(+) [RHEA:17129]
Step 2 of 2: phosphoribosylformylglycinamidine cyclo-ligase (EC 6.3.3.1). Genes: SAMN05421877_10479 (A0A1H5WKL3)
  2-formamido-N(1)-(5-O-phospho-beta-D-ribosyl)acetamidine + ATP = 5-amino-1-(5-phospho-beta-D-ribosyl)imidazole + ADP + phosphate + H(+) [RHEA:23032]

Sub-pathway: 5-amino-1-(5-phospho-D-ribosyl)imidazole-4-carboxylate from 5-amino-1-(5-phospho-D-ribosyl)imidazole (N5-CAIR route)
Step 1 of 2: 5-(carboxyamino)imidazole ribonucleotide synthase (EC 6.3.4.18). Genes: purK (SAMN05421877_10145, A0A1H5RTU5)
  5-amino-1-(5-phospho-beta-D-ribosyl)imidazole + hydrogencarbonate + ATP = 5-carboxyamino-1-(5-phospho-D-ribosyl)imidazole + ADP + phosphate + 2 H(+) [RHEA:19317]
Step 2 of 2: 5-(carboxyamino)imidazole ribonucleotide mutase (EC 5.4.99.18). Genes: purE (SAMN05421877_10144, A0A1H5RRK4)
  5-carboxyamino-1-(5-phospho-D-ribosyl)imidazole + H(+) = 5-amino-1-(5-phospho-D-ribosyl)imidazole-4-carboxylate [RHEA:13193]

Sub-pathway: 5-amino-1-(5-phospho-D-ribosyl)imidazole-4-carboxamide from 5-amino-1-(5-phospho-D-ribosyl)imidazole-4-carboxylate
Step 1 of 2: phosphoribosylaminoimidazolesuccinocarboxamide synthase (EC 6.3.2.6). Genes: purC (SAMN05421877_10134, A0A1H5RQT9), purC (SAMN05421877_101262, A0A1H5SGZ1)
  5-amino-1-(5-phospho-D-ribosyl)imidazole-4-carboxylate + L-aspartate + ATP = (2S)-2-[5-amino-1-(5-phospho-beta-D-ribosyl)imidazole-4-carboxamido]succinate + ADP + phosphate + 2 H(+) [RHEA:22628]
Step 2 of 2: adenylosuccinate lyase (EC 4.3.2.2). Genes: SAMN05421877_104212 (A0A1H5WYS2)
  (2S)-2-[5-amino-1-(5-phospho-beta-D-ribosyl)imidazole-4-carboxamido]succinate = 5-amino-1-(5-phospho-beta-D-ribosyl)imidazole-4-carboxamide + fumarate [RHEA:23920]
  N(6)-(1,2-dicarboxyethyl)-AMP = fumarate + AMP [RHEA:16853]

Sub-pathway: formate from 10-formyl-5,6,7,8-tetrahydrofolate
Step 1 of 1: formyltetrahydrofolate deformylase (EC 3.5.1.10). Genes: purU (SAMN05421877_11422, A0A1H6C985)
  (6R)-10-formyltetrahydrofolate + H2O = (6S)-5,6,7,8-tetrahydrofolate + formate + H(+) [RHEA:19833]
